One subsystem of Paraburkholderia_fungorum_MAG_03_testmultiplegenomes (TheMEMOLab/SalmonMicrobialGenomeAtlas_SMGA), a genome-scale metabolic model of Paraburkholderia fungorum: 8 reactions and 9 genes.
The model file names no subsystems; reactions are grouped by the subsystem or pathway that their identifiers have in BiGG, VMH, KEGG or MetaCyc, so a group may be only a fragment of its pathway.

1. L tryptophan oxygen 2 3 oxidoreductase decyclizing, EC 1.13.11.11, 1.13.11.52
   O2 + L-Tryptophan => L Formylkynurenine  (cytosol)
   Genes: Paraburkholderia_fungorum_MAG_03__testmultiplegenomes.RAST.CDS.6161

2. N Formyl L kynurenine amidohydrolase, EC 3.5.1.9
   H2O + L Formylkynurenine <=> H+ + Formate + L Kynurenine  (cytosol)
   Genes: Paraburkholderia_fungorum_MAG_03__testmultiplegenomes.RAST.CDS.6163

3. L Kynurenine hydrolase, EC 3.7.1.3
   H2O + L Kynurenine <=> H+ + L-Alanine + Anthranilate  (cytosol)
   Genes: Paraburkholderia_fungorum_MAG_03__testmultiplegenomes.RAST.CDS.6162 or Paraburkholderia_fungorum_MAG_03__testmultiplegenomes.RAST.CDS.1508

4. L Kynurenine NADPH oxygen oxidoreductase 3 hydroxylating, EC 1.14.13.9
   H+ + O2 + NADPH + L Kynurenine => H2O + NADP+ + 3 Hydroxy L kynurenine  (cytosol)
   Genes: Paraburkholderia_fungorum_MAG_03__testmultiplegenomes.RAST.CDS.1483

5. 3 Hydroxy L kynurenine hydrolase, EC 3.7.1.3
   H2O + 3 Hydroxy L kynurenine => H+ + L-Alanine + 3 Hydroxyanthranilate  (cytosol)
   Genes: Paraburkholderia_fungorum_MAG_03__testmultiplegenomes.RAST.CDS.1508 or Paraburkholderia_fungorum_MAG_03__testmultiplegenomes.RAST.CDS.6162

6. 3 Hydroxyanthranilate oxygen 3 4 oxidoreductase decyclizing, EC 1.13.11.6
   O2 + 3 Hydroxyanthranilate => H+ + 2 Amino 3 carboxymuconate semialdehyde  (cytosol)
   Genes: Paraburkholderia_fungorum_MAG_03__testmultiplegenomes.RAST.CDS.1510

7. R04293
   2 Amino 3 carboxymuconate semialdehyde => H2O + Quinolinate  (cytosol)
   Genes: unknown gene

8. Indole 3 acetamide amidohydrolase, EC 3.5.1.4
   H2O + ind3acam => Ammonium + Indole 3 acetate  (cytosol)
   Genes: Paraburkholderia_fungorum_MAG_03__testmultiplegenomes.RAST.CDS.398 or Paraburkholderia_fungorum_MAG_03__testmultiplegenomes.RAST.CDS.2525 or Paraburkholderia_fungorum_MAG_03__testmultiplegenomes.RAST.CDS.1183

Subsystem: Tryptophan metabolism